Carbapenem biosynthesis - Caldicellulosiruptor saccharolyticus
KEGG pathway csc00332
Organism: Caldicellulosiruptor saccharolyticus (Prokaryotes > Bacteria > other Bacillota > Caldicellulosiruptor)
Derived from the reference map by orthology, which does not show that the pathway is active here.
Class: Metabolism > Biosynthesis of other secondary metabolites

Carbapenems are broad-spectrum beta-lactam antibiotics, which are often considered as the antibiotics of last resort. A naturally occurring carbapenem, thienamycin, was first discovered in Streptomyces cattleya. This diagram shows how a simple carbapenem, carbapenem-3-carboxylate, is synthesized from malonyl-CoA and pyrroline-5-carboxylate. For structurally complex carbapenems, such as thienamycin, olivanic acid, epi-thienamycin and carbapenems of the OA-6129 group, uncertainty remains about the mechanism and timing for the inversion of the C-5 carbapenam bridgehead, the desaturation of the C-2/C-3 bond and the attachment of the C-2 and C-6 side chains.

## Reactions
  L-Glutamate => L-Glutamyl 5-phosphate. ATP + L-Glutamate <=> ADP + L-Glutamyl 5-phosphate (R00239, EC 2.7.2.11). Catalysed by glutamate 5-kinase: Csac_1707.
  L-Glutamyl 5-phosphate => L-Glutamate 5-semialdehyde. L-Glutamate 5-semialdehyde + Orthophosphate + NADP+ <=> L-Glutamyl 5-phosphate + NADPH + H+ (R03313, EC 1.2.1.41). Catalysed by glutamate-5-semialdehyde dehydrogenase: Csac_1708.
